Arginine biosynthesis in Candidatus Nitrosopelagicus brevis CN25

Genome GCF_000812185.1 (Nitrososphaerota); 9 of 12 orthologous groups present.

- ArgB, N-acetylglutamate kinase (COG0548; EC 2.7.2.8): T478_RS05125 (WP_048105670.1, 266 aa)
- ArgC, N-acetyl-gamma-glutamylphosphate reductase (COG0002; EC 1.2.1.38): T478_RS05120 (WP_048105668.1, 348 aa)
- ArgD, Acetylornithine aminotransferase (COG4992; EC 2.6.1.11;EC 2.6.1.17): T478_RS05130 (WP_048105672.1, 393 aa)
- ArgE, Acetylornithine deacetylase (COG0624; EC 3.5.1.16): T478_RS04130 (WP_048105432.1, 453 aa), T478_RS05155 (WP_048105680.1, 373 aa)
- CarA, Carbamoylphosphate synthase small subunit (COG0505; EC 6.3.5.5): T478_RS04435 (WP_256378807.1, 365 aa)
- CarB, Carbamoylphosphate synthase large subunit (COG0458; EC 6.3.5.5): T478_RS04430 (WP_048105486.1, 1080 aa)
- ArgF, Ornithine carbamoyltransferase (COG0078; EC 2.1.3.3): T478_RS05495 (WP_048105827.1, 306 aa)
- ArgG, Argininosuccinate synthase (COG0137; EC 6.3.4.5): T478_RS05105 (WP_048105661.1, 391 aa)
- ArgH, Argininosuccinate lyase (COG0165; EC 4.3.2.1): T478_RS05830 (WP_048107015.1, 486 aa)
Not found in this genome: ArgA (COG1246), ArgJ (COG1364), ArgD (COG0160)
